Polypeptide chain elongation in Sinocyclocheilus rhinocerous

Class: Protein biosynthesis. Proteins placed by automatic annotation (unreviewed entries).

Member: protein-synthesizing GTPase (EC 3.6.5.3). Genes: gfm1 (A0A673H453)
  GTP + H2O = GDP + phosphate + H(+) [RHEA:19669]
